A KEGG organism pathway
Organism: Methylomarinovum caldicuralii (Prokaryotes > Bacteria > other Gammaproteobacteria > Methylomarinovum)
Projected from a reference pathway through KEGG orthologs, so not all of it need apply to this organism.

## Reactions
  L-Tyrosine <=> 3-(4-Hydroxyphenyl)pyruvate. L-Tyrosine + 2-Oxoglutarate <=> 3-(4-Hydroxyphenyl)pyruvate + L-Glutamate (R00734, EC 2.6.1.1, 2.6.1.9). Catalysed by aspartate aminotransferase: MIT9_P0821; histidinol-phosphate aminotransferase: MIT9_P1054, MIT9_P1145.
  Prephenate => 3-(4-Hydroxyphenyl)pyruvate. Prephenate + NAD+ <=> 3-(4-Hydroxyphenyl)pyruvate + CO2 + NADH + H+ (R01728, EC 1.3.1.12). Catalysed by prephenate dehydrogenase: MIT9_P1146.

The pathway described above: Novobiocin biosynthesis - Methylomarinovum caldicuralii
KEGG pathway mcau00401
Class: Metabolism > Biosynthesis of other secondary metabolites
